Organism: Arabidopsis thaliana
Source: MapMan bin assignment (Mercator4 X4, Ensembl Plants 39)

Genes assigned to this bin (1):
- PnsB5 (NAD(P)H dehydrogenase 18)

MapMan bin: Photosynthesis > photophosphorylation > chlororespiration > NADH dehydrogenase-like (NDH) complex > subcomplex B > PnsB5/NDH18 component
Identifier: 1.1.8.1.3.5
Parent bin: Photosynthesis > photophosphorylation > chlororespiration > NADH dehydrogenase-like (NDH) complex > subcomplex B
